Sterol biosynthesis

Organism: Eragrostis tef
Source: Plant Reactome R-ETE-1119370; GO: sterol biosynthetic process (GO:0016126)

Inferred computationally, by protein orthology, from the curated rice pathway; names of forms and residue numbers follow that pathway's proteins.

Parent pathway: Secondary metabolism

Steps, following the curated links (steps without a link are placed after those that make their inputs):

Reaction 1: Sterol 14-demethylase
Inputs: NADPH + O2 + obtusifoliol + H+
Outputs: H2O + NADP+ + HCOOH + (4alpha)-methyl-(5alpha)-ergosta-8,14,24(28)-trien-3beta-ol
Location: cytosol
Catalyst: Et_6A_046709, sterol 14-demethylase activity (EC 1.14.14.154)
Where:
  HCOOH = formate
Leads to: step 2

Reaction 2: (4alpha)-methyl-(5alpha)-ergosta-8,14,24(28)-trien-3beta-ol+NADPH->4alpha-methylfecosterol+NADP+
Inputs: (4alpha)-methyl-(5alpha)-ergosta-8,14,24(28)-trien-3beta-ol + NADPH
Outputs: 4alpha-methylfecosterol + NADP+
Location: cytosol
Catalyst: Homologues of delta14-sterol reductase (LOC_OS01G25189.1), Delta14-sterol reductase activity (EC 1.3.1.70)
Where:
  Homologues of delta14-sterol reductase (LOC_OS01G25189.1) = any of Et_2A_015717, Et_2B_019847
Leads to: step 3

Reaction 3: 4alpha-methylfecosterol->24-methylenelophenol
Inputs: 4alpha-methylfecosterol
Outputs: 24-methylenelophenol
Location: cytosol
Catalyst: Homologues of 3-beta-hydroxysteroid-Delta-isomerase (LOC_OS01G01369.1), cholestenol delta-isomerase activity (EC 5.3.3.5)
Where:
  24-methylenelophenol = 24-methylidenelophenol
  Homologues of 3-beta-hydroxysteroid-Delta-isomerase (LOC_OS01G01369.1) = any of Et_3B_030444, Et_3A_026081
Leads to: step 4

Reaction 4: 24-methylenesterol C-methyltransferase
Inputs: 24-methylenelophenol + AdoMet
Outputs: 24-ethylidenelophenol + AdoHcy
Location: cytosol
Catalyst: Homologues of C-methyltransferase (LOC_OS03G04340.1), 24-methylenesterol C-methyltransferase activity (EC 2.1.1.143)
Where:
  AdoMet = S-adenosyl-L-methionine zwitterion
  24-ethylidenelophenol = (Z)-24-ethylidenelophenol
  AdoHcy = S-adenosyl-L-homocysteine zwitterion
  Homologues of C-methyltransferase (LOC_OS03G04340.1) = any of Et_4B_039443, Et_4A_035292

Reaction 5: S-adenosyl-L-methionine+cycloartenol->S-adenosyl-L-homocysteine+24-methylenecycloartenol
Inputs: AdoMet + cycloartenol
Outputs: AdoHcy + 24-methylenecycloartenol
Location: cytosol
Catalyst: Homologues of cycloartenol-C-24-methyltransferase 1 (LOC_OS07G10600.1), sterol 24-C-methyltransferase activity (EC 2.1.1.41)
Where:
  Homologues of cycloartenol-C-24-methyltransferase 1 (LOC_OS07G10600.1) = any of Et_5A_041254, Et_5A_041700, Et_5B_044322, Et_5B_043922

Reaction 6: 5-dehydro episterol+NADPH->24-methylenecholesterol+NADP+
Inputs: 5-dehydro episterol + NADPH
Outputs: 24-methylenecholesterol + NADP+
Location: cytosol
Catalyst: Homologues of delta14-sterol reductase (LOC_OS02G26650.1), 7-dehydrocholesterol reductase activity (EC 1.3.1.21)
Where:
  Homologues of delta14-sterol reductase (LOC_OS02G26650.1) = any of Et_1B_010672, Et_1A_005780

Participating genes (13): Et_1A_005780, Et_1B_010672, Et_2A_015717, Et_2B_019847, Et_3A_026081, Et_3B_030444, Et_4A_035292, Et_4B_039443, Et_5A_041254, Et_5A_041700, Et_5B_043922, Et_5B_044322, Et_6A_046709